LPS lipid A biosynthesis in Metabacillus idriensis

Class: Bacterial outer membrane biogenesis. Proteins placed by automatic annotation (unreviewed entries).

Member: glucosamine-1-phosphate N-acetyltransferase (EC 2.3.1.157); UDP-N-acetylglucosamine diphosphorylase (EC 2.7.7.23). Genes: glmU (GJU41_23795, A0A6I2MIS3)
  alpha-D-glucosamine 1-phosphate + acetyl-CoA = N-acetyl-alpha-D-glucosamine 1-phosphate + CoA + H(+) [RHEA:13725]
  N-acetyl-alpha-D-glucosamine 1-phosphate + UTP + H(+) = UDP-N-acetyl-alpha-D-glucosamine + diphosphate [RHEA:13509]
